Organism: Methanobrevibacter woesei. Proteins placed by automatic annotation (unreviewed entries).

Sub-pathway: sirohydrochlorin from precorrin-2
Step 1 of 1: precorrin-2 dehydrogenase (EC 1.3.1.76). Genes: sirC (MBBWO_07060, A0A2U1S6Z3)
  precorrin-2 + NAD(+) = sirohydrochlorin + NADH + 2 H(+) [RHEA:15613]

Pathway: siroheme biosynthesis (porphyrin-containing compound metabolism) in Methanobrevibacter woesei.
